One subsystem of 1296.67 (emmamglass/ProbioticsAndWomensHealth), a genome-scale metabolic model of Mammaliicoccus sciuri: 3 reactions and 15 genes.
The model file names no subsystems; reactions are grouped by the subsystem or pathway that their identifiers have in BiGG, VMH, KEGG or MetaCyc, so a group may be only a fragment of its pathway.
Identifiers like sscu:CEP64_05570 are KEGG genes, often of other species, which seem to stand in for this genome's matching genes.

1. Hexokinase, EC 2.7.1.1, 2.7.1.2
   D-Glucose + ATP ⇌ D-glucose-6-phosphate + ADP + H+  (cytosol)
   Genes: sscu:CEP64_05570 or myl:C3E77_01360 or asf:SFBM_0287 or psyo:PB01_10045 or pbh:AAW51_3022 or bum:AXG89_10380 or bmv:BMASAVP1_A0778 or pve:UC34_05890

2. Myo-Inositol-1(Or 4)-Monophosphatase, EC 3.1.3.25
   Inositol 3-phosphate + H2O → Phosphate + L-Inositol  (cytosol)
   Genes: eat:EAT1b_2794 or sscu:CEP64_07965

3. myo-Inositol:NAD+ 2-oxidoreductase, EC 1.1.1.18
   L-Inositol + NAD ⇌ 2-Inosose + NADH + H+  (cytosol)
   Genes: sscu:CEP64_10825 or sscu:CEP64_10840 or muh:HYN43_022425 or bprl:CL2_16460 or pchi:PC41400_10920

Genes: sscu:CEP64_05570, myl:C3E77_01360, asf:SFBM_0287, psyo:PB01_10045, pbh:AAW51_3022, bum:AXG89_10380, bmv:BMASAVP1_A0778, pve:UC34_05890, sscu:CEP64_10825, sscu:CEP64_10840, muh:HYN43_022425, bprl:CL2_16460, pchi:PC41400_10920, eat:EAT1b_2794, sscu:CEP64_07965

Subsystem: Streptomycin biosynthesis